Clusters of the STRING functional association network
Organism: Streptococcus intermedius

Mixed, incl. Oxidoreductase activity, acting on a sulfur group of donors, and Chaperone: msrAB_2, pdhD, ARC25924.1, clpX, A6J72_02395, clpP, dps, ahpF, ahpC, trxB, hflK, msrAB1, trxA, ypeA, clpC_1, ctsR, ARC26557.1, ftsH_1, ARC26718.1, ytpP, groS, groL, BasA, hrcA, grpE, dnaK, dnaJ, ARC27109.1, htpX, clpE, yumC, gor, Bta
Oxidoreductase activity, acting on a sulfur group of donors, and Chaperone: msrAB_2, pdhD, ARC25924.1, clpX, A6J72_02395, clpP, dps, ahpF, ahpC, trxB, hflK, msrAB1, trxA, ftsH_1, ARC26718.1, ytpP, groS, groL, BasA, hrcA, grpE, dnaK, dnaJ, clpE, yumC, gor, Bta
Oxidoreductase activity, acting on a sulfur group of donors, and Homeostatic process: msrAB_2, pdhD, ARC25924.1, dps, ahpF, ahpC, trxB, msrAB1, trxA, ARC26718.1, ytpP, BasA, yumC, gor, Bta
SelR domain, and Pyridine nucleotide-disulphide oxidoreductase, class I: msrAB_2, pdhD, msrAB1, ytpP, Bta
Redox-active center, and Cation homeostasis: dps, ahpF, ahpC, trxB, trxA, ARC26718.1, yumC
Protein folding, and ATP-dependent peptidase activity: clpX, clpP, hflK, ftsH_1, groS, groL, hrcA, grpE, dnaK, dnaJ, clpE
Protein folding: groS, groL, hrcA, grpE, dnaK, dnaJ
Catalytic activity, acting on DNA, and Nucleoid: dnaX_2, dnaG, uvrB, uvrC, fruA_1, dinG, ARC26190.1, exoA, pdg, dnaX_1, recX, priA, ssb_1, mutS2, dinB, A6J72_04270, ruvB, recO, dnaN, dnaA, recF_2, dnaC, mutS, mutL, ruvA, recA, polA, radA, ssb_3, polC, ARC27131.1, xseA, xseB, tlyA, argR_3, recN, pphA, recR, recJ, dnaE, pcrA, yfhQ
Catalytic activity, acting on DNA, and Nucleoid: dnaX_2, dnaG, uvrB, uvrC, fruA_1, dinG, ARC26190.1, exoA, pdg, dnaX_1, recX, priA, ssb_1, mutS2, dinB, A6J72_04270, ruvB, recO, dnaN, dnaA, recF_2, dnaC, mutS, mutL, ruvA, recA, polA, radA, ssb_3, polC, ARC27131.1, recR, recJ, dnaE, pcrA, yfhQ
DNA replication, and ATP-dependent activity, acting on DNA: dnaX_2, dnaG, uvrB, uvrC, fruA_1, dinG, ARC26190.1, dnaX_1, recX, priA, ssb_1, mutS2, dinB, ruvB, dnaN, dnaA, recF_2, dnaC, mutS, mutL, ruvA, recA, polA, radA, ssb_3, polC, ARC27131.1, recJ, dnaE, pcrA
SOS response, and DNA damage sensor activity: uvrB, uvrC, fruA_1, dinG, recX, mutS2, dinB, ruvB, dnaA, recF_2, mutS, mutL, ruvA, recA, polA, radA, ARC27131.1, pcrA
Nucleotide excision repair, and DNA damage sensor activity: uvrB, uvrC, fruA_1, dinG, mutS2, dinB, mutS, mutL, recA, polA, ARC27131.1, pcrA
Ribonuclease H superfamily, and DNA recombination and repair protein RecA-like, ATP-binding domain: fruA_1, dinG, recA, polA, ARC27131.1
DNA replication, and Helicase/UvrB, N-terminal: dnaX_2, dnaG, ARC26190.1, dnaX_1, priA, ssb_1, dnaN, dnaC, ssb_3, polC, recJ, dnaE
Primosome, and Single-stranded DNA-binding protein: dnaG, priA, dnaC, ssb_3, recJ
DNA polymerase complex: dnaX_2, ARC26190.1, dnaX_1, dnaN, dnaE
DNA catabolic process, and Host cell: xseA, xseB, tlyA, argR_3, recN
Mixed, incl. RF-1 domain, and Protein alkylation: ARC25877.1, ARC25878.1, ywlC, prmC, prfA
Nucleoside monophosphate metabolic process, and Pteridine-containing compound metabolic process: pyrK, pyrDB, pyrF, pyrE, pyrC, guaA, glyA, tdk, pucK, xpt, guaC, ribD, carB, carA, pyrB, pyrP, pyrR, dhfR, thyA, nrdH, nrdE, ARC26092.1, pyrH, tmk, upp, gmk, ARC26365.1, pyrG_1, pyrDA, purR, yhaM, RmuC, thiN, rsgA, purA, purB, purK, purE, purD, purH, purN, purM, purF, purL, purC, guaB, ARC26765.1, adk, dut, fgs_2, folD, apt, fhs1, udk
Nucleoside monophosphate metabolic process, and Pteridine-containing compound metabolic process: pyrK, pyrDB, pyrF, pyrE, pyrC, guaA, glyA, tdk, pucK, xpt, guaC, ribD, carB, carA, pyrB, pyrP, pyrR, dhfR, thyA, nrdH, nrdE, ARC26092.1, pyrH, tmk, upp, gmk, ARC26365.1, pyrG_1, pyrDA, purA, purB, purK, purE, purD, purH, purN, purM, purF, purL, purC, guaB, ARC26765.1, dut, fgs_2, folD, apt, fhs1, udk
Ribonucleoside monophosphate metabolic process, and Tetrahydrofolate interconversion: pyrK, pyrDB, pyrF, pyrE, pyrC, guaA, glyA, pucK, xpt, guaC, carB, carA, pyrB, pyrP, pyrR, pyrH, upp, gmk, ARC26365.1, pyrG_1, pyrDA, purA, purB, purK, purE, purD, purH, purN, purM, purF, purL, purC, guaB, folD, apt, fhs1, udk
Ribonucleoside monophosphate metabolic process, and Tetrahydrofolate interconversion: pyrK, pyrDB, pyrF, pyrE, pyrC, guaA, glyA, pucK, xpt, guaC, carB, carA, pyrB, pyrP, pyrR, gmk, pyrDA, purA, purB, purK, purE, purD, purH, purN, purM, purF, purL, purC, guaB, folD, apt, fhs1
Purine biosynthesis, and Purine salvage: guaA, glyA, pucK, xpt, guaC, gmk, purA, purB, purK, purE, purD, purH, purN, purM, purF, purL, purC, guaB, folD, apt, fhs1
IMP metabolic process, and Tetrahydrofolate interconversion: glyA, purB, purK, purE, purD, purH, purN, purM, purF, purL, purC, folD, fhs1
IMP metabolic process: purB, purK, purE, purD, purM, purF, purL, purC
One carbon pool by folate: glyA, purH, purN, folD, fhs1
GMP metabolic process, and Purine salvage: guaA, guaC, gmk, purA, guaB, apt
De novo UMP biosynthetic process: pyrK, pyrDB, pyrF, pyrE, pyrC, carB, carA, pyrB, pyrP, pyrR, pyrDA
De novo UMP biosynthetic process, and Xanthine/uracil permease: pyrC, carB, carA, pyrB, pyrP, pyrR
De novo UMP biosynthetic process: pyrK, pyrDB, pyrF, pyrE, pyrDA
Pyrimidine deoxyribonucleotide metabolic process, and Folate biosynthesis: tdk, ribD, dhfR, thyA, tmk, dut, fgs_2
Mixed, incl. Thiamine metabolism, and Circularly permuted (CP)-type guanine nucleotide-binding (G) domain: purR, yhaM, RmuC, thiN, rsgA, adk
Mixed, incl. tRNA processing, and N-methyltransferase activity: ARC25842.1, mnmE, ARC26385.1, rsmA_1, ARC26532.1, rnmV, ycfH, ARC26536.1, ARC26537.1, Jag, rnpA, mnmA, mnmG, nrnA_2, ARC26710.1, yihX, rsmG, rex
Mixed, incl. K homology domain-like, alpha/beta, and CoA-binding: ARC25842.1, ARC26536.1, ARC26537.1, Jag, rnpA, rex
tRNA wobble uridine modification, and Methyltransferase domain: mnmE, ARC26385.1, mnmA, mnmG, rsmG
Mixed, incl. Protein of unknown function (DUF1310), and Response to osmotic stress: ARC26904.1, ARC26905.1, ARC26906.1, ARC26907.1, ARC26908.1, ARC26909.1, ARC26910.1, ARC26911.1
Mixed, incl. Fatty acid metabolic process, and Lipoteichoic acid metabolic process: birA, ARC25870.1, plsY, ARC26078.1, ARC27409.1, ARC26084.1, fabG_2, accA, accD, accC, fabZ, accB, fabF, fabG_1, FabK, acpP_1, fabH, ARC26422.1, fabM, acpP_2, plsX, albE, albF, yjjG, ARC26725.1, ARC26726.1, ARC26727.1, dltA, patA_1, dltC, DltD, ARC26732.1, aroG, acpS, recG_2
Mixed, incl. Fatty acid metabolic process, and Peptidase M16, C-terminal: birA, ARC25870.1, plsY, ARC26078.1, ARC27409.1, ARC26084.1, fabG_2, accA, accD, accC, fabZ, accB, fabF, fabG_1, FabK, acpP_1, fabH, ARC26422.1, fabM, acpP_2, plsX, albE, albF, aroG, acpS, recG_2
Fatty acid metabolic process, and Biotin metabolism: birA, ARC25870.1, plsY, fabG_2, accA, accD, accC, fabZ, accB, fabF, fabG_1, FabK, fabH, ARC26422.1, fabM, acpP_2, plsX, aroG, acpS, recG_2
Fatty acid metabolism: birA, ARC25870.1, fabG_2, accA, accD, accC, fabZ, accB, fabF, fabG_1, fabH
